Pathway: Polyketide sugar unit biosynthesis - Photorhabdus laumondii subsp. laumondii TTO1
KEGG pathway plu00523
Organism: Photorhabdus laumondii subsp. laumondii TTO1 (Prokaryotes > Bacteria > Enterobacteria > Photorhabdus)
Derived from the reference map by orthology, which does not show that the pathway is active here.
Class: Metabolism > Metabolism of terpenoids and polyketides

dTDP-L-Rha biosynthesis, Glc-1P => dTDP-L-Rha (module M00793, partly present)
Step 1: D-Glucose 1-phosphate => dTDP-glucose. dTTP + D-Glucose 1-phosphate <=> Diphosphate + dTDP-glucose (R02328, EC 2.7.7.24). Catalysed by glucose-1-phosphate thymidylyltransferase: rffH (plu4657), wblO (plu4811).
Step 2: dTDP-glucose => dTDP-4-oxo-6-deoxy-D-glucose. dTDP-glucose <=> dTDP-4-oxo-6-deoxy-D-glucose + H2O (R06513, EC 4.2.1.46). Catalysed by dTDP-glucose 4,6-dehydratase: rffG (plu4658).
Step 3: dTDP-4-oxo-6-deoxy-D-glucose => dTDP-4-dehydro-beta-L-rhamnose. Reaction R06514. No gene is listed for this step.
Step 4: dTDP-4-dehydro-beta-L-rhamnose => dTDP-L-rhamnose. Reaction R02777. No gene is listed for this step.

Compounds on the reference map, across all species
D-Glucose 1-phosphate; dTDP-4-dehydro-beta-L-rhamnose; dTDP-glucose; dTDP-6-deoxy-beta-L-talose; dTDP-L-rhamnose; dTDP-4-amino-4,6-dideoxy-D-glucose; dTDP-D-glucuronate; dTDP-3,4-dioxo-2,6-dideoxy-D-glucose; dTDP-D-fucose; dTDP-4-dimethylamino-4,6-dideoxy-5-C-methyl-D-allose; dTDP-4-oxo-5-C-methyl-L-rhamnose; dTDP-4-amino-4,6-dideoxy-5-C-methyl-D-allose; dTDP-4-oxo-6-deoxy-D-glucose; dTDP-3-oxo-6-deoxy-D-glucose; dTDP-3-oxo-4,6-dideoxy-D-glucose; dTDP-3-amino-3,4,6-trideoxy-D-glucose; dTDP-D-desosamine; dTDP-6-deoxy-D-allose; dTDP-3-methyl-4-oxo-2,6-dideoxy-L-allose; dTDP-L-mycarose; Maltol; dTDP-L-megosamine; dTDP-L-olivose; dTDP-L-oleandrose; dTDP-4-oxo-2,6-dideoxy-D-glucose; dTDP-3-amino-3,6-dideoxy-D-glucose; dTDP-4-oxo-6-deoxy-D-allose; dTDP-4-oxo-2,6-dideoxy-L-mannose; dTDP-4-oxo-2,6-dideoxy-D-allose; dTDP-D-mycaminose; dTDP-3-amino-2,3,6-trideoxy-4-keto-D-glucose; dTDP-5-dimethyl-L-lyxose; dTDP-3-oxo-2,6-dideoxy-D-glucose; dTDP-2,6-dideoxy-D-kanosamine; dTDP-D-angolosamine; dTDP-4-oxo-2,3,6-trideoxy-D-glucose; dTDP-4-amino-2,3,4,6-tetradeoxy-D-glucose; dTDP-D-forosamine; dTDP-3-methyl-4-oxo-2,6-dideoxy-D-glucose; dTDP-3-amino-3,6-dideoxy-alpha-D-galactopyranose; dTDP-3-dimethylamino-3,6-dideoxy-alpha-D-galactopyranose; dTDP-3-dehydro-6-deoxy-alpha-D-galactopyranose; dTDP-3-acetamido-3,6-dideoxy-alpha-D-galactopyranose; dTDP-alpha-D-fucofuranose; dTDP-3-O-methyl-4-oxo-2,6-dideoxy-L-mannose; dTDP-3-N,N-dimethylamino-2,3,6-trideoxy-4-keto-D-glucose; dTDP-3-N,N-dimethylamino-4-oxo-2,3,6-trideoxy-L-allose; dTDP-4-hydroxyamino-4,6-dideoxy-alpha-D-glucose; dTDP-4-deoxy-4-thio-alpha-D-digitoxose; dTDP-3-O-methyl-beta-L-rhamnose; dTDP-4-oxo-alpha-D-xylose; dTDP-4-oxo-2-deoxy-alpha-D-pentos-2-ene; dTDP-4-oxo-2-deoxy-beta-L-xylose; dTDP-4-amino-2,4-dideoxy-beta-L-xylose; dTDP-4-methylamino-2,4-dideoxy-beta-L-xylose; dTDP-4-ethylamino-3-O-methyl-2,4-dideoxy-L-threo-pentopyranose; dTDP-3-methyl-4-oxo-alpha-D-ribopyranose; dTDP-madurosamine

Related pathways
  Novobiocin biosynthesis; Amino sugar and nucleotide sugar metabolism; Streptomycin biosynthesis
